sulfite oxidation IV

Organism: Hordeum vulgare subsp. vulgare
Source: BarleyCyc enzyme list, placed on PMN pathways by enzyme name (computationally predicted pathway/genome database)

Identifier: PWY-5326
Pathway class: Sulfite Oxidation
Evidence in the reference record: computational

Summary (from the reference record of this pathway):
General background: Sulfite is generated endogenously by the metabolism of sulfur-containing amino acids such as methionine and cysteine. In addition, sulfite is formed from sulfur dioxide, an environmental pollutant, and is provided exogenously, either as a constituent of certain fruits, or as a preservative in dried fruits, vegetables and wine [PMID 8586770] [PMID 16407262]. Sulfite in excess will cause damage to the organism, by breaking disulfide bridges (sulfitolysis), forming metabolic inhibitors such as hydroxysulfonates and interfere with the availability of essential cations required for nutrition. About the pathway: Sulfite oxidation is different in plants and animals. In vertebrates the role of sulfite oxidation lays in the detoxification of sulfite derived from the decomposition of sulfur-containing amino acids. Plants assimilate sulfur by reducing sulfate via sulfite to sulfide to form cysteine. One major point is the different location of sulfite oxidase (SO). The enzyme is found in vertebrates in the mitochondria whereas the plant SO has been localized to the peroxisome [PMID 15653809]. Sulfite oxidation constitutes a converse pathway to sulfate assimilation which has been found in chloroplasts. Therefore, peroxisomal sulfite detoxification solves the problem of having two counteracting pathways in the same cell compartment [PMID 16307306]. In contrast to its animal counterpart SO lacks the heme domain, hence being the only known Mo enzyme that possesses no other redox-active centers [PMID 11598126]. It has been demonstrated that the reaction catalyzed by sulfite oxidase involves the conversion of molecular oxygen into hydrogen peroxide [PMID 16407262]. While sulfite produced during the process of sulfate assimilation is fast converted into sulfide, SO has been discussed to serve as 'safety valve' to detoxify increased levels of sulfite [PMID 16307306] which would be harmful to plants. Under such conditions (high sulfite concentration) the catalase in the peroxisomes is inhibited and excess hydrogen peroxide adds sulfite oxidizing capacities in a non-enzymatically way, hence both enzymatic and non-enzymatic steps are involved in the sulfite oxidation in plants [PMID 16407262].

Reaction steps:
1. sulfite + dioxygen + H2O => hydrogen peroxide + sulfate (EC 1.8.3.1; SULFITE-OXIDASE-RXN)
   enzyme: sulfite oxidase, encoded by HORVU.MOREX.r3.7HG0683860

Genes (1): HORVU.MOREX.r3.7HG0683860
